Fructose and mannose metabolism in Bacteroides thetaiotaomicron ERR2221264
Subsystem of AGORA2 Bacteroides thetaiotaomicron ERR2221264, a genome-scale metabolic model of Bacteroides thetaiotaomicron ERR2221264, version 2.01. It holds 19 reactions and 26 genes.

1. D-Fructose 1-Phosphate D-Glyceraldehyde-3-Phosphate-Lyase, EC 4.1.2.13
   D-Fructose 1-phosphate <=> Dihydroxyacetone phosphate + D-Glyceraldehyde  (cytosol)
   Genes: ERR2221264.contigs.RAST.CDS.786
   Rhea 30854; KEGG R02568; MetaNetX MNXR99460

2. L-fuculose 1-phosphate aldolase, EC 4.1.2.17
   L-Fuculose 1-phosphate <=> Dihydroxyacetone phosphate + (S)-lactaldehyde  (cytosol)
   Genes: ERR2221264.contigs.RAST.CDS.2150
   MetaNetX MNXR82812

3. Rhamnulose-1-phosphate aldolase, EC 4.1.2.19
   L-Rhamnulose 1-phosphate <=> Dihydroxyacetone phosphate + (S)-lactaldehyde  (cytosol)
   Genes: ERR2221264.contigs.RAST.CDS.874
   MetaNetX MNXR84117

4. L-fucose isomerase, EC 5.3.1.25
   L-fucose <=> L-fuculose  (cytosol)
   Genes: ERR2221264.contigs.RAST.CDS.2151
   MetaNetX MNXR2192

5. L-fuculokinase, EC 2.7.1.51
   ATP + L-fuculose => ADP + L-Fuculose 1-phosphate + H+  (cytosol)
   Genes: ERR2221264.contigs.RAST.CDS.2149
   MetaNetX MNXR2193

6. Hexokinase (D-Mannose:ATP), EC 2.7.1.1, 2.7.1.7
   ATP + D-Mannose => ADP + H+ + D-Mannose 6-phosphate  (cytosol)
   Rhea 11031; KEGG R01326; MetaNetX MNXR95795

7. Mannose-6-Phosphate Isomerase, EC 5.3.1.8
   D-Mannose 6-phosphate <=> D-Fructose 6-phosphate  (cytosol)
   Genes: ERR2221264.contigs.RAST.CDS.2879
   KEGG R01819; MetaNetX MNXR101382

8. Phosphomannomutase, EC 5.4.2.8
   D-Mannose 1-phosphate <=> D-Mannose 6-phosphate  (cytosol)
   Genes: ERR2221264.contigs.RAST.CDS.4053
   Rhea 11143; KEGG R01818; MetaNetX MNXR101729

9. mannose-1-phosphate guanylyltransferase, EC 2.7.7.13
   GTP + H+ + D-Mannose 1-phosphate => GDP-alpha-D-mannose(2-) + Diphosphate  (cytosol)
   Genes: ERR2221264.contigs.RAST.CDS.2272
   Rhea 15232; KEGG R00885; MetaNetX MNXR101375

10. GDP-D-Mannose Dehydratase, EC 4.2.1.47
   GDP-alpha-D-mannose(2-) => GDP-4-dehydro-6-deoxy-alpha-D-mannose(2-) + H2O  (cytosol)
   Genes: ERR2221264.contigs.RAST.CDS.924 or ERR2221264.contigs.RAST.CDS.2096
   Rhea 23823; KEGG R00888; MetaNetX MNXR100377

11. GDP-L-Fucose Synthase, EC 1.1.1.271
   GDP-4-dehydro-6-deoxy-alpha-D-mannose(2-) + H+ + NADPH => GDP-L-fucose(2-) + NADP+  (cytosol)
   Genes: ERR2221264.contigs.RAST.CDS.925 or ERR2221264.contigs.RAST.CDS.2097
   Rhea 18888; KEGG R05692; MetaNetX MNXR100108

12. Mannose-1-Phosphate Guanylyltransferase (GDP), EC 2.7.7.22
   GDP + H+ + D-Mannose 1-phosphate => GDP-alpha-D-mannose(2-) + phosphate  (cytosol)
   Genes: ERR2221264.contigs.RAST.CDS.3853
   Rhea 12908; KEGG R00883; MetaNetX MNXR101376

13. Alpha-galactosidase (EC 3.2.1.22)
   H2O + mannotriose (beta-1,4) <=> D-Galactose + Melibiose  (cytosol)
   Genes: ERR2221264.contigs.RAST.CDS.4650 or ERR2221264.contigs.RAST.CDS.3780 or ERR2221264.contigs.RAST.CDS.2745 or ERR2221264.contigs.RAST.CDS.4394 or ERR2221264.contigs.RAST.CDS.970 or ERR2221264.contigs.RAST.CDS.4396
   MetaNetX MNXR79744

14. D-psicose 3-epimerase
   D-Psicose <=> D-Fructose  (cytosol)

15. Hexokinase (D-Fructose:ATP), EC 2.7.1.1, 2.7.1.4
   ATP + D-Fructose => ADP + D-Fructose 6-phosphate + H+  (cytosol)
   Genes: ERR2221264.contigs.RAST.CDS.2627 or ERR2221264.contigs.RAST.CDS.1876
   KEGG R00867; MetaNetX MNXR100614

16. xylose isomerase, EC 5.3.1.5
   D-glucose <=> D-Fructose  (cytosol)
   Genes: ERR2221264.contigs.RAST.CDS.675
   MetaNetX MNXR93649

17. L-rhamnose isomerase, EC 5.3.1.14
   L-Rhamnose <=> L-Rhamnulose  (cytosol)
   Genes: ERR2221264.contigs.RAST.CDS.876
   MetaNetX MNXR4630

18. rhamnulokinase, EC 2.7.1.5
   ATP + L-Rhamnulose => ADP + H+ + L-Rhamnulose 1-phosphate  (cytosol)
   Genes: ERR2221264.contigs.RAST.CDS.877
   MetaNetX MNXR4631

19. D-Sorbitol Dehydrogenase (D-Fructose Producing), EC 1.1.1.14, 1.1.1.15
   NAD+ + D-glucitol => D-Fructose + H+ + NADH  (cytosol)
   Genes: ERR2221264.contigs.RAST.CDS.4342 or ERR2221264.contigs.RAST.CDS.1249
   KEGG R00875; MetaNetX MNXR104283

Genes: ERR2221264.contigs.RAST.CDS.786, ERR2221264.contigs.RAST.CDS.2151, ERR2221264.contigs.RAST.CDS.2149, ERR2221264.contigs.RAST.CDS.2150, ERR2221264.contigs.RAST.CDS.925, ERR2221264.contigs.RAST.CDS.2097, ERR2221264.contigs.RAST.CDS.924, ERR2221264.contigs.RAST.CDS.2096, ERR2221264.contigs.RAST.CDS.2627, ERR2221264.contigs.RAST.CDS.1876, ERR2221264.contigs.RAST.CDS.2272, ERR2221264.contigs.RAST.CDS.3853, ERR2221264.contigs.RAST.CDS.2879, ERR2221264.contigs.RAST.CDS.4650, ERR2221264.contigs.RAST.CDS.3780, ERR2221264.contigs.RAST.CDS.2745, ERR2221264.contigs.RAST.CDS.4394, ERR2221264.contigs.RAST.CDS.970, ERR2221264.contigs.RAST.CDS.4396, ERR2221264.contigs.RAST.CDS.4053, ERR2221264.contigs.RAST.CDS.876, ERR2221264.contigs.RAST.CDS.877, ERR2221264.contigs.RAST.CDS.874, ERR2221264.contigs.RAST.CDS.4342, ERR2221264.contigs.RAST.CDS.1249, ERR2221264.contigs.RAST.CDS.675